A KEGG organism pathway
Organism: Eikenella corrodens (Prokaryotes > Bacteria > Betaproteobacteria > Eikenella)
The steps and any description are KEGG's general ones. This genome's genes are matched to them by orthology.

Reaction sequence 1:
Step 1: L-Glutamate => gamma-L-Glutamyl-L-cysteine. ATP + L-Glutamate + L-Cysteine <=> ADP + Orthophosphate + gamma-L-Glutamyl-L-cysteine (R00894, EC 6.3.2.2). Catalysed by glutamate---cysteine ligase: SAMEA4412678_0496.
Step 2: gamma-L-Glutamyl-L-cysteine => Glutathione. ATP + gamma-L-Glutamyl-L-cysteine + Glycine <=> ADP + Orthophosphate + Glutathione (R00497, EC 6.3.2.3). Catalysed by glutathione synthase: gshB (SAMEA4412678_0316).

Further reactions:
Cys-Gly => Glycine + L-Cysteine. Cys-Gly + H2O <=> L-Cysteine + Glycine (R00899, EC 3.4.11.1, 3.4.11.2, 3.4.13.-). Catalysed by leucyl aminopeptidase: pepA (SAMEA4412678_0036); aminopeptidase N: pepN (SAMEA4412678_1894); dipeptidase D: pepD (SAMEA4412678_0892).
RX + Glutathione => R-S-Glutathione. RX + Glutathione <=> Halide + R-S-Glutathione (R03522, EC 2.5.1.18). Catalysed by glutathione S-transferase: gst (SAMEA4412678_1760), SAMEA4412678_2037.
R-S-Cysteinylglycine => S-Substituted L-cysteine + Glycine. R-S-Cysteinylglycine + H2O <=> S-Substituted L-cysteine + Glycine (R04951, EC 3.4.11.1, 3.4.11.2, 3.4.13.-). Catalysed by leucyl aminopeptidase: pepA; aminopeptidase N: pepN; dipeptidase D: pepD.
Glutathione => Glutathione disulfide. 2 Glutathione + ROOH <=> Glutathione disulfide + H2O + ROH (R12578, EC 1.11.1.27). Catalysed by glutathione-dependent peroxiredoxin: SAMEA4412678_1048.
NADP+ => NADPH. 6-Phospho-D-gluconate + NADP+ <=> D-Ribulose 5-phosphate + CO2 + NADPH + H+ (R01528, EC 1.1.1.44). Catalysed by 6-phosphogluconate dehydrogenase: yqjI (SAMEA4412678_0965).
NADP+ => NADPH. beta-D-Glucose 6-phosphate + NADP+ <=> D-Glucono-1,5-lactone 6-phosphate + NADPH + H+ (R02736, EC 1.1.1.363, 1.1.1.49). Catalysed by glucose-6-phosphate 1-dehydrogenase: zwf (SAMEA4412678_0751).
L-Ornithine => Putrescine. L-Ornithine <=> Putrescine + CO2 (R00670, EC 4.1.1.17). Catalysed by ornithine decarboxylase: speC (SAMEA4412678_0806).
Putrescine => Spermidine. S-Adenosylmethioninamine + Putrescine <=> 5'-Methylthioadenosine + Spermidine (R01920, EC 2.5.1.16). Catalysed by spermidine synthase: speE_2 (SAMEA4412678_1327), speE_1 (SAMEA4412678_1171).
Cadaverine => Aminopropylcadaverine. S-Adenosylmethioninamine + Cadaverine <=> 5'-Methylthioadenosine + Aminopropylcadaverine (R08359, EC 2.5.1.16). Catalysed by spermidine synthase: speE_2, speE_1.

The pathway described above: Glutathione metabolism - Eikenella corrodens
KEGG pathway ecor00480
Class: Metabolism > Metabolism of other amino acids

Modules complete in this genome:
Glutathione biosynthesis, glutamate => glutathione (M00118)
